Organism: Actinomadura montaniterrae. Proteins placed by automatic annotation (unreviewed entries).

Sub-pathway: 7,8-diaminononanoate from 8-amino-7-oxononanoate (SAM route)
Step 1 of 1: adenosylmethionine--8-amino-7-oxononanoate transaminase (EC 2.6.1.62). Genes: bioA (F9B16_42350, A0A6L3VML1)
  (8S)-8-amino-7-oxononanoate + S-adenosyl-L-methionine = S-adenosyl-4-methylsulfanyl-2-oxobutanoate + (7R,8S)-7,8-diammoniononanoate [RHEA:16861]

Sub-pathway: biotin from 7,8-diaminononanoate
Step 1 of 2: dethiobiotin synthase (EC 6.3.3.3). Genes: bioD (F9B16_19185, A0A6L3VS81)
  (7R,8S)-7,8-diammoniononanoate + CO2 + ATP = (4R,5S)-dethiobiotin + ADP + phosphate + 3 H(+) [RHEA:15805]
Step 2 of 2: biotin synthase (EC 2.8.1.6). Genes: bioB (F9B16_32230, A0A6L3VK06)
  (4R,5S)-dethiobiotin + (sulfur carrier)-SH + 2 reduced [2Fe-2S]-[ferredoxin] + 2 S-adenosyl-L-methionine = (sulfur carrier)-H + biotin + 2 5'-deoxyadenosine + 2 L-methionine + 2 oxidized [2Fe-2S]-[ferredoxin] [RHEA:22060]

Pathway: biotin biosynthesis (cofactor biosynthesis) in Actinomadura montaniterrae.
